Thiamine metabolism - Bradyrhizobium symbiodeficiens
KEGG pathway bsym00730
Organism: Bradyrhizobium symbiodeficiens (Prokaryotes > Bacteria > Alphaproteobacteria > Bradyrhizobium)
Genes are placed on KEGG's reference pathway by orthology. The organism may not use every step.
Class: Metabolism > Metabolism of cofactors and vitamins

Thiamine biosynthesis, prokaryotes, AIR (+ DXP/glycine) => TMP/TPP (module M00895, partly present)
(1) Sulfur-carrier protein => Adenylyl-[sulfur-carrier protein]. Reaction R07459. No gene is listed for this step.
(2) Adenylyl-[sulfur-carrier protein] => Thiocarboxy-[sulfur-carrier protein]. Reaction R07461. No gene is listed for this step.
(3) New starting compound: Glycine => Iminoglycine. Glycine + Oxygen <=> Iminoglycine + Hydrogen peroxide (R07463, EC 1.4.3.19). Catalysed by glycine oxidase: CIT39_24110.
(4) 1-Deoxy-D-xylulose 5-phosphate + Iminoglycine + Thiocarboxy-[sulfur-carrier protein] => 2-[(2R,5Z)-2-Carboxy-4-methylthiazol-5(2H)-ylidene]ethyl phosphate. 1-Deoxy-D-xylulose 5-phosphate + Iminoglycine + Thiocarboxy-[sulfur-carrier protein] <=> 2-[(2R,5Z)-2-Carboxy-4-methylthiazol-5(2H)-ylidene]ethyl phosphate + Sulfur-carrier protein + 2 H2O (R10247, EC 2.8.1.10). Catalysed by thiazole synthase: CIT39_24120.
(5) 2-[(2R,5Z)-2-Carboxy-4-methylthiazol-5(2H)-ylidene]ethyl phosphate => 2-(2-Carboxy-4-methylthiazol-5-yl)ethyl phosphate. Reaction R09977. No gene is listed for this step.
(6) New starting compound: Aminoimidazole ribotide => 4-Amino-2-methyl-5-(phosphooxymethyl)pyrimidine. Aminoimidazole ribotide + S-Adenosyl-L-methionine <=> 4-Amino-2-methyl-5-(phosphooxymethyl)pyrimidine + 5'-Deoxyadenosine + L-Methionine + Formate + CO (R03472, EC 4.1.99.17). Catalysed by phosphomethylpyrimidine synthase: thiC (CIT39_24130).
(7) 4-Amino-2-methyl-5-(phosphooxymethyl)pyrimidine => 4-Amino-5-hydroxymethyl-2-methylpyrimidine diphosphate. ATP + 4-Amino-2-methyl-5-(phosphooxymethyl)pyrimidine <=> ADP + 4-Amino-5-hydroxymethyl-2-methylpyrimidine diphosphate (R04509, EC 2.7.4.7). Catalysed by hydroxymethylpyrimidine/phosphomethylpyrimidine kinase: thiD (CIT39_20805).
(8) 4-Amino-5-hydroxymethyl-2-methylpyrimidine diphosphate + 2-(2-Carboxy-4-methylthiazol-5-yl)ethyl phosphate => Thiamin monophosphate. 4-Amino-5-hydroxymethyl-2-methylpyrimidine diphosphate + 2-(2-Carboxy-4-methylthiazol-5-yl)ethyl phosphate <=> Thiamin monophosphate + Diphosphate + CO2 (R10712, EC 2.5.1.3). Catalysed by thiamine-phosphate pyrophosphorylase: CIT39_26460, CIT39_24125.
(9) Thiamin monophosphate => Thiamin diphosphate. ATP + Thiamin monophosphate <=> ADP + Thiamin diphosphate (R00617, EC 2.7.4.16). Catalysed by thiamine-monophosphate kinase: thiL (CIT39_16705).

Thiamine salvage pathway, HMP/HET => TMP (module M00899, partly present)
(1) 5-(2-Hydroxyethyl)-4-methylthiazole => 4-Methyl-5-(2-phosphooxyethyl)thiazole. Reaction R04448. No gene is listed for this step.
(2) New starting compound: 4-Amino-5-hydroxymethyl-2-methylpyrimidine => 4-Amino-2-methyl-5-(phosphooxymethyl)pyrimidine. ATP + 4-Amino-5-hydroxymethyl-2-methylpyrimidine <=> ADP + 4-Amino-2-methyl-5-(phosphooxymethyl)pyrimidine (R03471, EC 2.7.1.49). Catalysed by hydroxymethylpyrimidine/phosphomethylpyrimidine kinase: thiD.
(3) 4-Amino-2-methyl-5-(phosphooxymethyl)pyrimidine => 4-Amino-5-hydroxymethyl-2-methylpyrimidine diphosphate. Reaction R04509 (thiD), as in step 7 of module M00895.
(4) 4-Amino-5-hydroxymethyl-2-methylpyrimidine diphosphate + 4-Methyl-5-(2-phosphooxyethyl)thiazole => Thiamin monophosphate. 4-Amino-5-hydroxymethyl-2-methylpyrimidine diphosphate + 4-Methyl-5-(2-phosphooxyethyl)thiazole <=> Diphosphate + Thiamin monophosphate (R03223, EC 2.5.1.3). Catalysed by thiamine-phosphate pyrophosphorylase: CIT39_26460, CIT39_24125.

Further reactions
Thiamin monophosphate => Thiamine. Thiamin monophosphate + H2O <=> Thiamine + Orthophosphate (R02135, EC 3.1.3.1). Catalysed by alkaline phosphatase: CIT39_31835.
Thiamin diphosphate => Thiamin triphosphate. Thiamin diphosphate + ADP <=> Thiamin triphosphate + AMP (R11319, EC 2.7.4.3). Catalysed by adenylate kinase: CIT39_18240.
Thiamine => 4-Amino-5-hydroxymethyl-2-methylpyrimidine + 5-(2-Hydroxyethyl)-4-methylthiazole. Thiamine + H2O <=> 4-Amino-5-hydroxymethyl-2-methylpyrimidine + 5-(2-Hydroxyethyl)-4-methylthiazole + H+ (R02133, EC 3.5.99.2). Catalysed by thiaminase (transcriptional activator TenA): tenA (CIT39_02890).
N-Formyl-4-amino-5-aminomethyl-2-methylpyrimidine => 4-Amino-5-aminomethyl-2-methylpyrimidine. N-Formyl-4-amino-5-aminomethyl-2-methylpyrimidine + H2O <=> 4-Amino-5-aminomethyl-2-methylpyrimidine + Formate (R11313, EC 3.5.1.-). Catalysed by formylaminopyrimidine deformylase: CIT39_23965.
4-Amino-5-aminomethyl-2-methylpyrimidine => 4-Amino-5-hydroxymethyl-2-methylpyrimidine. 4-Amino-5-aminomethyl-2-methylpyrimidine + H2O <=> 4-Amino-5-hydroxymethyl-2-methylpyrimidine + Ammonia (R09993, EC 3.5.99.2). Catalysed by thiaminase (transcriptional activator TenA): tenA.
D-Glyceraldehyde 3-phosphate + Pyruvate => 1-Deoxy-D-xylulose 5-phosphate. Pyruvate + D-Glyceraldehyde 3-phosphate <=> 1-Deoxy-D-xylulose 5-phosphate + CO2 (R05636, EC 2.2.1.7). Catalysed by 1-deoxy-D-xylulose-5-phosphate synthase: dxs (CIT39_07055).
[Enzyme]-cysteine + L-Cysteine => [Enzyme]-S-sulfanylcysteine. [Enzyme]-cysteine + L-Cysteine <=> [Enzyme]-S-sulfanylcysteine + L-Alanine (R07460, EC 2.8.1.7). Catalysed by cysteine desulfurase: CIT39_13395.
